Organism: Mus musculus (translated from human by orthology)
Evidence: text mining, prediction, high-throughput screens or automatic expansion of pathway diagrams; not curated as such by hand

Text-mined or predicted regulation:
- Dnmt3b (DNA (cytosine-5)-methyltransferase 3B) induces transcription of [this gene product] [ExTRI; PMID 16501252, 23939044]
- Ahr induces transcription of [this gene product] [ExTRI; PMID 21515334]
- Dnmt1 (DNA (cytosine-5)-methyltransferase 1) induces transcription of [this gene product] [ExTRI; PMID 16501252]
- Dnmt3a (DNA (cytosine-5)-methyltransferase 3A) induces transcription of [this gene product] [ExTRI; PMID 23939044]
- Esr1 (Estrogen receptor) induces transcription of [this gene product] [ExTRI; PMID 21515334]
- Myc (Myc proto-oncogene protein) induces transcription of [this gene product] [ExTRI; PMID 20697356]
- Nkx3-1 (Homeobox protein Nkx-3.1) induces transcription of [this gene product] [ExTRI; PMID 23975733]
- Zbtb17 (Zinc finger and BTB domain-containing protein 17) induces transcription of [this gene product] [ExTRI; PMID 20697356]
- Transcription factors without a cited paper, each regulates transcription of [this gene product]: Cebpa, Ctcf, E2f4, Egr1, Hnf4a, Tal1, Tp53 [PAZAR, DoRothEA confidence D]; Pcgf2 [ReMap, DoRothEA confidence D]; Sox2 [ARACNe-GTEx, PAZAR, DoRothEA confidence D]

Target: Wif1
Identifier: Q9WUA1
Protein name: Wnt inhibitory factor 1